# Fatty acid biosynthesis - Desulfitobacterium dichloroeliminans
KEGG pathway ddl00061
Organism: Desulfitobacterium dichloroeliminans (Prokaryotes > Bacteria > Clostridia > Desulfitobacterium)
Projected from a reference pathway through KEGG orthologs, so not all of it need apply to this organism.
Class: Metabolism > Lipid metabolism

Fatty acid biosynthesis, elongation (module M00083, complete in this genome):
1) Acetyl-[acyl-carrier protein] + Malonyl-[acyl-carrier protein] => Acetoacetyl-[acp]. Acetyl-[acyl-carrier protein] + Malonyl-[acyl-carrier protein] <=> Acetoacetyl-[acp] + CO2 + Acyl-carrier protein (R04355, EC 2.3.1.179). Catalysed by 3-oxoacyl-[acyl-carrier-protein] synthase II: Desdi_2675.
2) Acetoacetyl-[acp] <=> (3R)-3-Hydroxybutanoyl-[acyl-carrier protein]. (3R)-3-Hydroxybutanoyl-[acyl-carrier protein] + NADP+ <=> Acetoacetyl-[acp] + NADPH + H+ (R04533, EC 1.1.1.100). Catalysed by 3-oxoacyl-[acyl-carrier protein] reductase: Desdi_2306, Desdi_2678, Desdi_2707, Desdi_3193, Desdi_3194.
3) (3R)-3-Hydroxybutanoyl-[acyl-carrier protein] <=> But-2-enoyl-[acyl-carrier protein]. (3R)-3-Hydroxybutanoyl-[acyl-carrier protein] <=> But-2-enoyl-[acyl-carrier protein] + H2O (R04428, EC 4.2.1.59). Catalysed by 3-hydroxyacyl-[acyl-carrier-protein] dehydratase: Desdi_3416.
4) But-2-enoyl-[acyl-carrier protein] <=> Butyryl-[acp]. Butyryl-[acp] + NAD+ <=> But-2-enoyl-[acyl-carrier protein] + NADH + H+ (R04429, EC 1.3.1.9). Catalysed by enoyl-[acyl-carrier protein] reductase II: Desdi_2680.
5) Butyryl-[acp] + Malonyl-[acyl-carrier protein] => 3-Oxohexanoyl-[acp]. Butyryl-[acp] + Malonyl-[acyl-carrier protein] <=> 3-Oxohexanoyl-[acp] + CO2 + Acyl-carrier protein (R04952, EC 2.3.1.179). Catalysed by 3-oxoacyl-[acyl-carrier-protein] synthase II: Desdi_2675.
6) 3-Oxohexanoyl-[acp] <=> (3R)-3-Hydroxyhexanoyl-[acyl-carrier protein]. (3R)-3-Hydroxyhexanoyl-[acyl-carrier protein] + NADP+ <=> 3-Oxohexanoyl-[acp] + NADPH + H+ (R04953, EC 1.1.1.100). Catalysed by 3-oxoacyl-[acyl-carrier protein] reductase: Desdi_2306, Desdi_2678, Desdi_2707, Desdi_3193, Desdi_3194.
7) (3R)-3-Hydroxyhexanoyl-[acyl-carrier protein] <=> trans-Hex-2-enoyl-[acp]. (3R)-3-Hydroxyhexanoyl-[acyl-carrier protein] <=> trans-Hex-2-enoyl-[acp] + H2O (R04954, EC 4.2.1.59). Catalysed by 3-hydroxyacyl-[acyl-carrier-protein] dehydratase: Desdi_3416.
8) trans-Hex-2-enoyl-[acp] <=> Hexanoyl-[acp]. Hexanoyl-[acp] + NAD+ <=> trans-Hex-2-enoyl-[acp] + NADH + H+ (R04955, EC 1.3.1.9). Catalysed by enoyl-[acyl-carrier protein] reductase II: Desdi_2680.
9) Hexanoyl-[acp] + Malonyl-[acyl-carrier protein] => 3-Oxooctanoyl-[acp]. Hexanoyl-[acp] + Malonyl-[acyl-carrier protein] <=> 3-Oxooctanoyl-[acp] + CO2 + Acyl-carrier protein (R04957, EC 2.3.1.179). Catalysed by 3-oxoacyl-[acyl-carrier-protein] synthase II: Desdi_2675.
10) 3-Oxooctanoyl-[acp] <=> (3R)-3-Hydroxyoctanoyl-[acyl-carrier protein]. (3R)-3-Hydroxyoctanoyl-[acyl-carrier protein] + NADP+ <=> 3-Oxooctanoyl-[acp] + NADPH + H+ (R04536, EC 1.1.1.100). Catalysed by 3-oxoacyl-[acyl-carrier protein] reductase: Desdi_2306, Desdi_2678, Desdi_2707, Desdi_3193, Desdi_3194.
11) (3R)-3-Hydroxyoctanoyl-[acyl-carrier protein] <=> trans-Oct-2-enoyl-[acp]. (3R)-3-Hydroxyoctanoyl-[acyl-carrier protein] <=> trans-Oct-2-enoyl-[acp] + H2O (R04537, EC 4.2.1.59). Catalysed by 3-hydroxyacyl-[acyl-carrier-protein] dehydratase: Desdi_3416.
12) trans-Oct-2-enoyl-[acp] <=> Octanoyl-[acp]. Octanoyl-[acp] + NAD+ <=> trans-Oct-2-enoyl-[acp] + NADH + H+ (R04958, EC 1.3.1.9). Catalysed by enoyl-[acyl-carrier protein] reductase II: Desdi_2680.
13) Octanoyl-[acp] + Malonyl-[acyl-carrier protein] => 3-Oxodecanoyl-[acp]. Octanoyl-[acp] + Malonyl-[acyl-carrier protein] <=> 3-Oxodecanoyl-[acp] + CO2 + Acyl-carrier protein (R04960, EC 2.3.1.179). Catalysed by 3-oxoacyl-[acyl-carrier-protein] synthase II: Desdi_2675.
14) 3-Oxodecanoyl-[acp] <=> (3R)-3-Hydroxydecanoyl-[acyl-carrier protein]. (3R)-3-Hydroxydecanoyl-[acyl-carrier protein] + NADP+ <=> 3-Oxodecanoyl-[acp] + NADPH (R04534, EC 1.1.1.100). Catalysed by 3-oxoacyl-[acyl-carrier protein] reductase: Desdi_2306, Desdi_2678, Desdi_2707, Desdi_3193, Desdi_3194.
15) (3R)-3-Hydroxydecanoyl-[acyl-carrier protein] <=> trans-Dec-2-enoyl-[acp]. (3R)-3-Hydroxydecanoyl-[acyl-carrier protein] <=> trans-Dec-2-enoyl-[acp] + H2O (R04535, EC 4.2.1.59). Catalysed by 3-hydroxyacyl-[acyl-carrier-protein] dehydratase: Desdi_3416.
16) trans-Dec-2-enoyl-[acp] <=> Decanoyl-[acp]. Decanoyl-[acp] + NAD+ <=> trans-Dec-2-enoyl-[acp] + NADH + H+ (R04961, EC 1.3.1.9). Catalysed by enoyl-[acyl-carrier protein] reductase II: Desdi_2680.
17) Decanoyl-[acp] + Malonyl-[acyl-carrier protein] => 3-Oxododecanoyl-[acp]. Decanoyl-[acp] + Malonyl-[acyl-carrier protein] <=> 3-Oxododecanoyl-[acp] + CO2 + Acyl-carrier protein (R04963, EC 2.3.1.179). Catalysed by 3-oxoacyl-[acyl-carrier-protein] synthase II: Desdi_2675.
18) 3-Oxododecanoyl-[acp] <=> (3R)-3-Hydroxydodecanoyl-[acyl-carrier protein]. (3R)-3-Hydroxydodecanoyl-[acyl-carrier protein] + NADP+ <=> 3-Oxododecanoyl-[acp] + NADPH + H+ (R04964, EC 1.1.1.100). Catalysed by 3-oxoacyl-[acyl-carrier protein] reductase: Desdi_2306, Desdi_2678, Desdi_2707, Desdi_3193, Desdi_3194.
19) (3R)-3-Hydroxydodecanoyl-[acyl-carrier protein] <=> trans-Dodec-2-enoyl-[acp]. (3R)-3-Hydroxydodecanoyl-[acyl-carrier protein] <=> trans-Dodec-2-enoyl-[acp] + H2O (R04965, EC 4.2.1.59). Catalysed by 3-hydroxyacyl-[acyl-carrier-protein] dehydratase: Desdi_3416.
20) trans-Dodec-2-enoyl-[acp] <=> Dodecanoyl-[acyl-carrier protein]. Dodecanoyl-[acyl-carrier protein] + NAD+ <=> trans-Dodec-2-enoyl-[acp] + NADH + H+ (R04724, EC 1.3.1.9). Catalysed by enoyl-[acyl-carrier protein] reductase II: Desdi_2680.
21) Dodecanoyl-[acyl-carrier protein] + Malonyl-[acyl-carrier protein] => 3-Oxotetradecanoyl-[acp]. Dodecanoyl-[acyl-carrier protein] + Malonyl-[acyl-carrier protein] <=> 3-Oxotetradecanoyl-[acp] + CO2 + Acyl-carrier protein (R04726, EC 2.3.1.179). Catalysed by 3-oxoacyl-[acyl-carrier-protein] synthase II: Desdi_2675.
22) 3-Oxotetradecanoyl-[acp] <=> (3R)-3-Hydroxytetradecanoyl-[acyl-carrier protein]. (3R)-3-Hydroxytetradecanoyl-[acyl-carrier protein] + NADP+ <=> 3-Oxotetradecanoyl-[acp] + NADPH + H+ (R04566, EC 1.1.1.100). Catalysed by 3-oxoacyl-[acyl-carrier protein] reductase: Desdi_2306, Desdi_2678, Desdi_2707, Desdi_3193, Desdi_3194.
23) (3R)-3-Hydroxytetradecanoyl-[acyl-carrier protein] <=> trans-Tetradec-2-enoyl-[acp]. (3R)-3-Hydroxytetradecanoyl-[acyl-carrier protein] <=> trans-Tetradec-2-enoyl-[acp] + H2O (R04568, EC 4.2.1.59). Catalysed by 3-hydroxyacyl-[acyl-carrier-protein] dehydratase: Desdi_3416.
24) trans-Tetradec-2-enoyl-[acp] <=> Tetradecanoyl-[acp]. Tetradecanoyl-[acp] + NAD+ <=> trans-Tetradec-2-enoyl-[acp] + NADH + H+ (R04966, EC 1.3.1.9). Catalysed by enoyl-[acyl-carrier protein] reductase II: Desdi_2680.
25) Tetradecanoyl-[acp] + Malonyl-[acyl-carrier protein] => 3-Oxohexadecanoyl-[acp]. Tetradecanoyl-[acp] + Malonyl-[acyl-carrier protein] <=> 3-Oxohexadecanoyl-[acp] + CO2 + Acyl-carrier protein (R04968, EC 2.3.1.179). Catalysed by 3-oxoacyl-[acyl-carrier-protein] synthase II: Desdi_2675.
26) 3-Oxohexadecanoyl-[acp] <=> (3R)-3-Hydroxypalmitoyl-[acyl-carrier protein]. (3R)-3-Hydroxypalmitoyl-[acyl-carrier protein] + NADP+ <=> 3-Oxohexadecanoyl-[acp] + NADPH + H+ (R04543, EC 1.1.1.100). Catalysed by 3-oxoacyl-[acyl-carrier protein] reductase: Desdi_2306, Desdi_2678, Desdi_2707, Desdi_3193, Desdi_3194.
27) (3R)-3-Hydroxypalmitoyl-[acyl-carrier protein] <=> trans-Hexadec-2-enoyl-[acp]. (3R)-3-Hydroxypalmitoyl-[acyl-carrier protein] <=> trans-Hexadec-2-enoyl-[acp] + H2O (R04544, EC 4.2.1.59). Catalysed by 3-hydroxyacyl-[acyl-carrier-protein] dehydratase: Desdi_3416.
28) trans-Hexadec-2-enoyl-[acp] <=> Hexadecanoyl-[acp]. Hexadecanoyl-[acp] + NAD+ <=> trans-Hexadec-2-enoyl-[acp] + NADH + H+ (R04969, EC 1.3.1.9). Catalysed by enoyl-[acyl-carrier protein] reductase II: Desdi_2680.

Fatty acid biosynthesis, initiation (module M00082, partly present):
1) Acetyl-CoA <=> Malonyl-CoA. ATP + Acetyl-CoA + HCO3- <=> ADP + Orthophosphate + Malonyl-CoA (R00742, EC 6.4.1.2). Catalysed by acetyl-CoA carboxylase, biotin carboxylase subunit: Desdi_2432; acetyl-CoA carboxylase carboxyl transferase subunit alpha: Desdi_1596; acetyl-CoA carboxylase carboxyl transferase subunit beta: Desdi_1595.
2) Malonyl-CoA => Malonyl-[acyl-carrier protein]. Malonyl-CoA + Acyl-carrier protein <=> CoA + Malonyl-[acyl-carrier protein] (R01626, EC 2.3.1.39). Catalysed by [acyl-carrier-protein] S-malonyltransferase: Desdi_2679.
3) From the substrate of step 1: Acetyl-CoA => Acetyl-[acyl-carrier protein]. Reaction R01624. No gene is listed for this step.
4) Acetyl-[acyl-carrier protein] + Malonyl-[acyl-carrier protein] => Acetoacetyl-[acp]. Reaction R04355 (Desdi_2675), as in step 1 of module M00083.
* Alternative to steps 3-4: Acetyl-CoA + Malonyl-[acyl-carrier protein] => Acetoacetyl-[acp]. Acetyl-CoA + Malonyl-[acyl-carrier protein] <=> Acetoacetyl-[acp] + CoA + CO2 (R10707, EC 2.3.1.180). Catalysed by 3-oxoacyl-[acyl-carrier-protein] synthase III: Desdi_2681.

Further reactions:
* Hexadecanoic acid => Palmitoyl-CoA. ATP + Hexadecanoic acid + CoA <=> AMP + Palmitoyl-CoA + Diphosphate (R01280, EC 6.2.1.3). Catalysed by long-chain-fatty-acid---CoA ligase: Desdi_3197.
* Acyl-[acyl-carrier protein] + Malonyl-[acyl-carrier protein] => 3-Oxoacyl-[acyl-carrier protein]. Acyl-[acyl-carrier protein] + Malonyl-[acyl-carrier protein] <=> 3-Oxoacyl-[acyl-carrier protein] + CO2 + Acyl-carrier protein (R02768, EC 2.3.1.179). Catalysed by 3-oxoacyl-[acyl-carrier-protein] synthase II: Desdi_2675.
* 3-Oxoacyl-[acyl-carrier protein] <=> (3R)-3-Hydroxyacyl-[acyl-carrier protein]. (3R)-3-Hydroxyacyl-[acyl-carrier protein] + NADP+ <=> 3-Oxoacyl-[acyl-carrier protein] + NADPH + H+ (R02767, EC 1.1.1.100). Catalysed by 3-oxoacyl-[acyl-carrier protein] reductase: Desdi_2306, Desdi_2678, Desdi_2707, Desdi_3193, Desdi_3194.
* (3R)-3-Hydroxyacyl-[acyl-carrier protein] <=> trans-2,3-Dehydroacyl-[acyl-carrier protein]. (3R)-3-Hydroxyacyl-[acyl-carrier protein] <=> trans-2,3-Dehydroacyl-[acyl-carrier protein] + H2O (R10208, EC 4.2.1.59). Catalysed by 3-hydroxyacyl-[acyl-carrier-protein] dehydratase: Desdi_3416.
* trans-2,3-Dehydroacyl-[acyl-carrier protein] <=> Acyl-[acyl-carrier protein]. Acyl-[acyl-carrier protein] + NAD+ <=> trans-2,3-Dehydroacyl-[acyl-carrier protein] + NADH + H+ (R01403, EC 1.3.1.9). Catalysed by enoyl-[acyl-carrier protein] reductase II: Desdi_2680.
* Hexadecanoyl-[acp] + Malonyl-[acyl-carrier protein] => 3-Oxostearoyl-[acp]. Hexadecanoyl-[acp] + Malonyl-[acyl-carrier protein] <=> 3-Oxostearoyl-[acp] + Acyl-carrier protein + CO2 (R07762, EC 2.3.1.179). Catalysed by 3-oxoacyl-[acyl-carrier-protein] synthase II: Desdi_2675.
* 3-Oxostearoyl-[acp] <=> (3R)-3-Hydroxyoctadecanoyl-[acyl-carrier protein]. 3-Oxostearoyl-[acp] + NADPH + H+ <=> (3R)-3-Hydroxyoctadecanoyl-[acyl-carrier protein] + NADP+ (R07763, EC 1.1.1.100). Catalysed by 3-oxoacyl-[acyl-carrier protein] reductase: Desdi_2306, Desdi_2678, Desdi_2707, Desdi_3193, Desdi_3194.
* (3R)-3-Hydroxyoctadecanoyl-[acyl-carrier protein] <=> (2E)-Octadecenoyl-[acp]. (3R)-3-Hydroxyoctadecanoyl-[acyl-carrier protein] <=> (2E)-Octadecenoyl-[acp] + H2O (R07764, EC 2.3.1.-, 4.2.1.-). Catalysed by 3-hydroxyacyl-[acyl-carrier-protein] dehydratase: Desdi_3416.
* (2E)-Octadecenoyl-[acp] <=> Octadecanoyl-[acyl-carrier protein]. (2E)-Octadecenoyl-[acp] + NADH + H+ <=> Octadecanoyl-[acyl-carrier protein] + NAD+ (R07765, EC 1.3.1.9). Catalysed by enoyl-[acyl-carrier protein] reductase II: Desdi_2680.
* Long-chain fatty acid => Long-chain acyl-CoA. ATP + Long-chain fatty acid + CoA <=> AMP + Diphosphate + Long-chain acyl-CoA (R00390, EC 6.2.1.3). Catalysed by long-chain-fatty-acid---CoA ligase: Desdi_3197.

Other genes on the map:
* Desdi_0476: acyl carrier protein [K02078]
* Desdi_2677: acyl carrier protein [K02078]

Modules complete in this genome:
* beta-Oxidation, acyl-CoA synthesis (M00086)
* Fatty acid biosynthesis, elongation (M00083)
